Nucleotide interconversion in Lachnospiraceae nov ERR1022353
Subsystem of AGORA2 Lachnospiraceae nov ERR1022353, a genome-scale metabolic model of Lachnospiraceae nov ERR1022353, version 2.01. It holds 52 reactions and 62 genes.
Reactions are grouped by the subsystem they have in other AGORA2 strains.

1. 2,3-Cyclic UMP 3-nucleotidohydrolase, EC 3.1.4.16
   2,3-cyclic UMP(1-) + Water -> 3-UMP(2-) + proton  (cytoplasm)
   Genes: ERR1022353.contigs.RAST.CDS.907 or ERR1022353.contigs.RAST.CDS.2690

2. 2,3-Cyclic CMP 3-nucleotidohydrolase, EC 3.1.4.16
   2,3-Cyclic CMP + Water -> 3-cmp + proton  (cytoplasm)
   Genes: ERR1022353.contigs.RAST.CDS.2690 or ERR1022353.contigs.RAST.CDS.907

3. 2,3-Cyclic AMP 3-nucleotidohydrolase, EC 3.1.4.16
   2,3-Cyclic AMP + Water -> 3-AMP(2-) + proton  (cytoplasm)
   Genes: ERR1022353.contigs.RAST.CDS.907 or ERR1022353.contigs.RAST.CDS.2690

4. 2,3-Cyclic GMP 3-nucleotidohydrolase, EC 3.1.4.16
   2,3-Cyclic GMP + Water -> 3-GMP + proton  (cytoplasm)
   Genes: ERR1022353.contigs.RAST.CDS.2690 or ERR1022353.contigs.RAST.CDS.907

5. Adenylate Kinase, EC 2.7.4.3
   AMP + ATP <-> 2 ADP  (cytoplasm)
   Genes: ERR1022353.contigs.RAST.CDS.304

6. ADPribose Diphosphatase, EC 3.6.1.13
   ADPribose + Water -> AMP + 2 proton + alpha-D-Ribose 5-phosphate  (cytoplasm)
   Genes: ERR1022353.contigs.RAST.CDS.3803 or ERR1022353.contigs.RAST.CDS.3311 or ERR1022353.contigs.RAST.CDS.3488

7. Adenylosuccinate Synthase, EC 6.3.4.4
   L-aspartate + GTP + IMP -> N6-(1,2-Dicarboxyethyl)-AMP + GDP + 2 proton + hydrogenphosphate  (cytoplasm)
   Genes: ERR1022353.contigs.RAST.CDS.1888

8. 3, 5-Bisphosphate Nucleotidase, EC 3.1.3.7, 3.1.3.97
   Water + adenosine 3,5-bismonophosphate(4-) -> AMP + hydrogenphosphate  (cytoplasm)

9. ATPcytidine 5-Phosphotransferase, EC 2.7.1.213, 2.7.1.48
   ATP + Cytidine -> ADP + CMP + proton  (cytoplasm)
   Genes: ERR1022353.contigs.RAST.CDS.4351

10. cytidine kinase (GTP), EC 2.7.1.213, 2.7.1.48
   Cytidine + GTP -> CMP + GDP + proton  (cytoplasm)
   Genes: ERR1022353.contigs.RAST.CDS.4351

11. ITPcytidine 5-phosphotransferase, EC 2.7.4.14
   Cytidine + ITP(3-) -> CMP + proton + IDP(3-)  (cytoplasm)
   Genes: ERR1022353.contigs.RAST.CDS.3170 or ERR1022353.contigs.RAST.CDS.1845 or ERR1022353.contigs.RAST.CDS.5869 or ERR1022353.contigs.RAST.CDS.5618 or ERR1022353.contigs.RAST.CDS.1611 or ERR1022353.contigs.RAST.CDS.2713 or ERR1022353.contigs.RAST.CDS.4332 or ERR1022353.contigs.RAST.CDS.252 or ERR1022353.contigs.RAST.CDS.3822 or ERR1022353.contigs.RAST.CDS.1967

12. Cytidylate Kinase (CMP), EC 2.7.4.14, 2.7.4.25
   ATP + CMP <-> ADP + CDP  (cytoplasm)
   Genes: ERR1022353.contigs.RAST.CDS.252 or ERR1022353.contigs.RAST.CDS.4332 or ERR1022353.contigs.RAST.CDS.1967 or ERR1022353.contigs.RAST.CDS.3822 or ERR1022353.contigs.RAST.CDS.1611 or ERR1022353.contigs.RAST.CDS.5618 or ERR1022353.contigs.RAST.CDS.2713 or ERR1022353.contigs.RAST.CDS.5869 or ERR1022353.contigs.RAST.CDS.3170 or ERR1022353.contigs.RAST.CDS.1845

13. Ribonucleoside-Diphosphate Reductase (CDP), EC 1.17.4.1
   CDP + Reduced thioredoxin -> dCDP + Water + Oxidized thioredoxin  (cytoplasm)
   Genes: ERR1022353.contigs.RAST.CDS.4674 or ERR1022353.contigs.RAST.CDS.4673

14. Cytidylate Kinase (dCMP), EC 2.7.4.13, 2.7.4.14, 2.7.4.25
   ATP + dCMP <-> ADP + dCDP  (cytoplasm)
   Genes: ERR1022353.contigs.RAST.CDS.1845 or ERR1022353.contigs.RAST.CDS.3170 or ERR1022353.contigs.RAST.CDS.5869 or ERR1022353.contigs.RAST.CDS.2713 or ERR1022353.contigs.RAST.CDS.1611 or ERR1022353.contigs.RAST.CDS.5618 or ERR1022353.contigs.RAST.CDS.1967 or ERR1022353.contigs.RAST.CDS.3822 or ERR1022353.contigs.RAST.CDS.4332 or ERR1022353.contigs.RAST.CDS.252

15. Deoxyguanylate Kinase (dGMP:ATP), EC 2.7.4.12, 2.7.4.13, 2.7.4.8
   ATP + dGMP <-> ADP + dGDP  (cytoplasm)
   Genes: ERR1022353.contigs.RAST.CDS.528 or ERR1022353.contigs.RAST.CDS.3603

16. Deoxyuridine Phosphorylase, EC 2.4.2.1, 2.4.2.2, 2.4.2.3, 2.4.2.4
   Deoxyuridine + hydrogenphosphate <-> 2-Deoxy-D-ribose 1-phosphate + uracil  (cytoplasm)
   Genes: ERR1022353.contigs.RAST.CDS.2088 or ERR1022353.contigs.RAST.CDS.2608 or ERR1022353.contigs.RAST.CDS.564 or ERR1022353.contigs.RAST.CDS.1769 or ERR1022353.contigs.RAST.CDS.2053 or ERR1022353.contigs.RAST.CDS.4379

17. IMP Dehydrogenase, EC 1.1.1.205
   Water + IMP + Nicotinamide adenine dinucleotide -> proton + Nicotinamide adenine dinucleotide - reduced + Xanthosine 5-phosphate  (cytoplasm)
   Genes: ERR1022353.contigs.RAST.CDS.3443 or ERR1022353.contigs.RAST.CDS.3280

18. GMP Synthase, EC 6.3.5.2
   ATP + L-glutamine + Water + Xanthosine 5-phosphate -> AMP + L-glutamate + GMP + 2 proton + Diphosphate  (cytoplasm)
   Genes: ERR1022353.contigs.RAST.CDS.2385 or ERR1022353.contigs.RAST.CDS.1846

19. Guanylate Kinase (GMP:ATP), EC 2.7.4.8
   ATP + GMP <-> ADP + GDP  (cytoplasm)
   Genes: ERR1022353.contigs.RAST.CDS.3603 or ERR1022353.contigs.RAST.CDS.528

20. guanylate kinase (GMPdATP), EC 2.7.4.8
   dATP + GMP <-> dADP + GDP  (cytoplasm)
   Genes: ERR1022353.contigs.RAST.CDS.3603 or ERR1022353.contigs.RAST.CDS.528

21. ATP:AMP Phosphotransferase Ec:2.7.4.11
   ATP + dAMP(2-) <-> ADP + dADP  (cytoplasm)
   Genes: ERR1022353.contigs.RAST.CDS.304

22. 5-Nucleotidase (GMP), EC 3.1.3.5
   GMP + Water -> Guanosine + hydrogenphosphate  (cytoplasm)
   Genes: ERR1022353.contigs.RAST.CDS.133

23. Guanosine ribohydrolase, EC 3.2.2.1
   Guanosine + Water -> Guanine + D-ribose  (cytoplasm)
   Genes: ERR1022353.contigs.RAST.CDS.5512 or ERR1022353.contigs.RAST.CDS.1428 or ERR1022353.contigs.RAST.CDS.4522 or ERR1022353.contigs.RAST.CDS.5242

24. 5-Nucleotidase (XMP), EC 3.1.3.5
   Water + Xanthosine 5-phosphate -> hydrogenphosphate + xanthosine  (cytoplasm)
   Genes: ERR1022353.contigs.RAST.CDS.133

25. Purine-Nucleoside Phosphorylase (Xanthosine), EC 2.4.2.-, 2.4.2.1
   hydrogenphosphate + xanthosine <-> alpha-D-Ribose 1-phosphate + Xanthine  (cytoplasm)
   Genes: ERR1022353.contigs.RAST.CDS.2088 or ERR1022353.contigs.RAST.CDS.564 or ERR1022353.contigs.RAST.CDS.2608 or ERR1022353.contigs.RAST.CDS.2053 or ERR1022353.contigs.RAST.CDS.1769

26. Purine-Nucleoside Phosphorylase (Adenosine), EC 2.4.2.1
   Adenosine + hydrogenphosphate <-> Adenine + alpha-D-Ribose 1-phosphate  (cytoplasm)
   Genes: ERR1022353.contigs.RAST.CDS.1769 or ERR1022353.contigs.RAST.CDS.2053 or ERR1022353.contigs.RAST.CDS.2088 or ERR1022353.contigs.RAST.CDS.2608 or ERR1022353.contigs.RAST.CDS.564

27. adenine deaminase, EC 3.5.4.2
   Adenine + Water + proton -> Hypoxanthine + Ammonium  (cytoplasm)
   Genes: ERR1022353.contigs.RAST.CDS.276 or ERR1022353.contigs.RAST.CDS.139

28. hypoxanthine dehydrogenase, EC 1.17.1.4
   Water + Hypoxanthine + Nicotinamide adenine dinucleotide -> proton + Nicotinamide adenine dinucleotide - reduced + Xanthine  (cytoplasm)
   Genes: ERR1022353.contigs.RAST.CDS.819 or ERR1022353.contigs.RAST.CDS.1324 or ERR1022353.contigs.RAST.CDS.5601 or ERR1022353.contigs.RAST.CDS.796 or ERR1022353.contigs.RAST.CDS.5493 or ERR1022353.contigs.RAST.CDS.824 or ERR1022353.contigs.RAST.CDS.817 or ERR1022353.contigs.RAST.CDS.1323 or ERR1022353.contigs.RAST.CDS.5492 or ERR1022353.contigs.RAST.CDS.1322 or ERR1022353.contigs.RAST.CDS.818 or ERR1022353.contigs.RAST.CDS.823 or ERR1022353.contigs.RAST.CDS.796 or ERR1022353.contigs.RAST.CDS.5491 or ERR1022353.contigs.RAST.CDS.5600

29. Xanthosine hydrolase, EC 3.2.2.8
   Water + xanthosine -> D-ribose + Xanthine  (cytoplasm)
   Genes: ERR1022353.contigs.RAST.CDS.1428 or ERR1022353.contigs.RAST.CDS.5512 or ERR1022353.contigs.RAST.CDS.4522 or ERR1022353.contigs.RAST.CDS.5242

30. Inosine hydrolase, EC 3.2.2.8
   Water + Inosine -> Hypoxanthine + D-ribose  (cytoplasm)
   Genes: ERR1022353.contigs.RAST.CDS.4522 or ERR1022353.contigs.RAST.CDS.5242 or ERR1022353.contigs.RAST.CDS.1428 or ERR1022353.contigs.RAST.CDS.5512

31. Nucleoside-Diphosphate Kinase (ATP:GDP), EC 2.7.4.6
   ATP + GDP <-> ADP + GTP  (cytoplasm)

32. Nucleoside-Diphosphate Kinase (ATP:UDP), EC 2.7.4.6
   ATP + UDP <-> ADP + UTP  (cytoplasm)

33. CTP Synthase (NH3), EC 6.3.4.2
   ATP + Ammonium + UTP -> ADP + CTP + 2 proton + hydrogenphosphate  (cytoplasm)
   Genes: ERR1022353.contigs.RAST.CDS.3079

34. ribonucleoside-triphosphate reductase (CTP), EC 1.17.4.2
   CTP + Reduced thioredoxin -> dCTP + Water + Oxidized thioredoxin  (cytoplasm)
   Genes: ERR1022353.contigs.RAST.CDS.3362 or ERR1022353.contigs.RAST.CDS.3712 or ERR1022353.contigs.RAST.CDS.3532 or ERR1022353.contigs.RAST.CDS.3154

35. UTPcytidine 5-phosphotransferase, EC 2.7.1.48
   Cytidine + UTP -> CMP + proton + UDP  (cytoplasm)
   Genes: ERR1022353.contigs.RAST.CDS.4351

36. ribonucleoside-triphosphate reductase (UTP), EC 1.17.4.2
   Reduced thioredoxin + UTP -> dUTP + Water + Oxidized thioredoxin  (cytoplasm)
   Genes: ERR1022353.contigs.RAST.CDS.3712 or ERR1022353.contigs.RAST.CDS.3362 or ERR1022353.contigs.RAST.CDS.3154 or ERR1022353.contigs.RAST.CDS.3532

37. 5-Nucleotidase (dAMP), EC 3.1.3.5, 3.1.3.89
   dAMP(2-) + Water -> 2-deoxyadenosine + hydrogenphosphate  (cytoplasm)
   Genes: ERR1022353.contigs.RAST.CDS.133

38. Deoxyadenosine Deaminase, EC 3.5.4.4
   2-deoxyadenosine + Water + proton -> Deoxyinosine + Ammonium  (cytoplasm)
   Genes: ERR1022353.contigs.RAST.CDS.433

39. 5-Nucleotidase (AMP), EC 3.1.3.5
   AMP + Water -> Adenosine + hydrogenphosphate  (cytoplasm)
   Genes: ERR1022353.contigs.RAST.CDS.133

40. 5-Nucleotidase (dGMP), EC 3.1.3.5, 3.1.3.89
   dGMP + Water -> Deoxyguanosine + hydrogenphosphate  (cytoplasm)
   Genes: ERR1022353.contigs.RAST.CDS.133

41. guanosine-3,5-bis(diphosphate) 3-diphosphatase, EC 3.1.7.2
   Water + Guanosine 3,5-bis(diphosphate) -> GDP + Diphosphate  (cytoplasm)
   Genes: ERR1022353.contigs.RAST.CDS.1760

42. Ribonucleoside-Diphosphate Reductase (ADP), EC 1.17.4.1
   ADP + Reduced thioredoxin -> dADP + Water + Oxidized thioredoxin  (cytoplasm)
   Genes: ERR1022353.contigs.RAST.CDS.4674 or ERR1022353.contigs.RAST.CDS.4673

43. Ribonucleoside-Diphosphate Reductase (GDP), EC 1.17.4.1
   GDP + Reduced thioredoxin -> dGDP + Water + Oxidized thioredoxin  (cytoplasm)
   Genes: ERR1022353.contigs.RAST.CDS.4674 or ERR1022353.contigs.RAST.CDS.4673

44. Ribonucleoside-Diphosphate Reductase (UDP), EC 1.17.4.1
   Reduced thioredoxin + UDP -> dUDP + Water + Oxidized thioredoxin  (cytoplasm)
   Genes: ERR1022353.contigs.RAST.CDS.4674 or ERR1022353.contigs.RAST.CDS.4673

45. ribonucleoside-triphosphate reductase (ATP), EC 1.17.4.2
   ATP + Reduced thioredoxin -> dATP + Water + Oxidized thioredoxin  (cytoplasm)
   Genes: ERR1022353.contigs.RAST.CDS.3712 or ERR1022353.contigs.RAST.CDS.3362 or ERR1022353.contigs.RAST.CDS.3154 or ERR1022353.contigs.RAST.CDS.3532

46. ribonucleoside-triphosphate reductase (GTP), EC 1.17.4.2
   GTP + Reduced thioredoxin -> dGTP + Water + Oxidized thioredoxin  (cytoplasm)
   Genes: ERR1022353.contigs.RAST.CDS.3712 or ERR1022353.contigs.RAST.CDS.3362 or ERR1022353.contigs.RAST.CDS.3154 or ERR1022353.contigs.RAST.CDS.3532

47. Nucleoside triphosphate tripolyhydrolase, EC 3.1.5.1
   dGTP + Water -> Deoxyguanosine + triphosphate(5-)  (cytoplasm)
   Genes: ERR1022353.contigs.RAST.CDS.4356

48. adenylate kinase (Inorganic triphosphate), EC 2.7.4.3
   AMP + triphosphate(5-) <-> ADP + Diphosphate  (cytoplasm)
   Genes: ERR1022353.contigs.RAST.CDS.304

49. Thymidylate Synthase, EC 2.1.1.45
   dUMP + 5,10-Methylenetetrahydrofolate -> 7,8-Dihydrofolate + dTMP  (cytoplasm)
   Genes: ERR1022353.contigs.RAST.CDS.3369

50. DTMP Kinase, EC 2.7.4.12, 2.7.4.13, 2.7.4.9
   ATP + dTMP -> ADP + dTDP  (cytoplasm)

51. Nucleoside-Diphosphate Kinase (ATP:dTDP), EC 2.7.4.6
   ATP + dTDP <-> ADP + dTTP  (cytoplasm)

52. UMP Kinase, EC 2.7.4.14, 2.7.4.22, 2.7.4.4
   ATP + UMP <-> ADP + UDP  (cytoplasm)

Genes: ERR1022353.contigs.RAST.CDS.907, ERR1022353.contigs.RAST.CDS.2690, ERR1022353.contigs.RAST.CDS.276, ERR1022353.contigs.RAST.CDS.139, ERR1022353.contigs.RAST.CDS.304, ERR1022353.contigs.RAST.CDS.3803, ERR1022353.contigs.RAST.CDS.3311, ERR1022353.contigs.RAST.CDS.3488, ERR1022353.contigs.RAST.CDS.1888, ERR1022353.contigs.RAST.CDS.3079, ERR1022353.contigs.RAST.CDS.4351, ERR1022353.contigs.RAST.CDS.3170, ERR1022353.contigs.RAST.CDS.1845, ERR1022353.contigs.RAST.CDS.5869, ERR1022353.contigs.RAST.CDS.5618, ERR1022353.contigs.RAST.CDS.1611, ERR1022353.contigs.RAST.CDS.2713, ERR1022353.contigs.RAST.CDS.4332, ERR1022353.contigs.RAST.CDS.252, ERR1022353.contigs.RAST.CDS.3822, ERR1022353.contigs.RAST.CDS.1967, ERR1022353.contigs.RAST.CDS.433, ERR1022353.contigs.RAST.CDS.528, ERR1022353.contigs.RAST.CDS.3603, ERR1022353.contigs.RAST.CDS.2088, ERR1022353.contigs.RAST.CDS.2608, ERR1022353.contigs.RAST.CDS.564, ERR1022353.contigs.RAST.CDS.1769, ERR1022353.contigs.RAST.CDS.2053, ERR1022353.contigs.RAST.CDS.4379, ERR1022353.contigs.RAST.CDS.2385, ERR1022353.contigs.RAST.CDS.1846, ERR1022353.contigs.RAST.CDS.5512, ERR1022353.contigs.RAST.CDS.1428, ERR1022353.contigs.RAST.CDS.4522, ERR1022353.contigs.RAST.CDS.5242, ERR1022353.contigs.RAST.CDS.819, ERR1022353.contigs.RAST.CDS.1324, ERR1022353.contigs.RAST.CDS.5601, ERR1022353.contigs.RAST.CDS.796, ERR1022353.contigs.RAST.CDS.5493, ERR1022353.contigs.RAST.CDS.824, ERR1022353.contigs.RAST.CDS.817, ERR1022353.contigs.RAST.CDS.1323, ERR1022353.contigs.RAST.CDS.5492, ERR1022353.contigs.RAST.CDS.1322, ERR1022353.contigs.RAST.CDS.818, ERR1022353.contigs.RAST.CDS.823, ERR1022353.contigs.RAST.CDS.5491, ERR1022353.contigs.RAST.CDS.5600, ERR1022353.contigs.RAST.CDS.3443, ERR1022353.contigs.RAST.CDS.3280, ERR1022353.contigs.RAST.CDS.133, ERR1022353.contigs.RAST.CDS.4356, ERR1022353.contigs.RAST.CDS.1760, ERR1022353.contigs.RAST.CDS.4674, ERR1022353.contigs.RAST.CDS.4673, ERR1022353.contigs.RAST.CDS.3712, ERR1022353.contigs.RAST.CDS.3362, ERR1022353.contigs.RAST.CDS.3154, ERR1022353.contigs.RAST.CDS.3532, ERR1022353.contigs.RAST.CDS.3369